Propanoate degradation in Lwoffella lincolnii

Class: Organic acid metabolism. Proteins placed by automatic annotation (unreviewed entries).

Member: aconitate hydratase (EC 4.2.1.3); 2-methylisocitrate dehydratase (EC 4.2.1.99). Genes: B0682_07405 (A0A1T0CD05)
  citrate = D-threo-isocitrate [RHEA:10336]
  (2S,3R)-3-hydroxybutane-1,2,3-tricarboxylate = 2-methyl-cis-aconitate + H2O [RHEA:17941]
